Valine, leucine, and isoleucine metabolism in Helicobacter cinaedi CCUG 18818
Subsystem of AGORA2 Helicobacter cinaedi CCUG 18818, a genome-scale metabolic model of Helicobacter cinaedi CCUG 18818, version 2.01. It holds 21 reactions and 13 genes.
Reactions are grouped by the subsystem they have in other AGORA2 strains.

1. (S)-2-methylbutanoyl-CoA:oxygen 2,3-oxidoreductase (ACOAD20), EC 1.3.8.1
   2 2-methylbutanoyl-CoA(4-) + O2 → 2 2-methylcrotonoyl-CoA(4-) + 2 H2O  (cytoplasm)
   Genes: 537971.5.peg.1740

2. dihydroxy-acid dehydratase (2,3-dihydroxy-3-methylbutanoate) (DHAD1), EC 4.2.1.9
   (R)-2,3-Dihydroxy-3-methylbutanoate → 3-methyl-2-oxobutanoate + H2O  (cytoplasm)
   Genes: 537971.5.1869.peg

3. 3-methyl-2-oxobutanoate synthase (3MOBS), EC 2.3.3.13, 4.1.3.12
   3-Carboxy-3-hydroxy-4-methylpentanoate + CoA + H+ ⇌ 3-methyl-2-oxobutanoate + Acetyl-CoA + H2O  (cytoplasm)
   Genes: 537971.5.346.peg

4. Valine Transaminase (VALTA), EC 2.6.1.42, 2.6.1.6
   2-Oxoglutarate + L-valine ⇌ 3-methyl-2-oxobutanoate + L-glutamate  (cytoplasm)
   Genes: 537971.5.2197_18.peg

5. Isoleucine Transaminase (ILETA), EC 2.6.1.42
   2-Oxoglutarate + L-isoleucine ⇌ 3-methyl-2-oxopentanoate + L-glutamate  (cytoplasm)
   Genes: 537971.5.2197_18.peg

6. Leucine Transaminase (LEUTA), EC 2.6.1.42, 2.6.1.6, 2.6.1.67
   2-Oxoglutarate + L-leucine ⇌ 4-methyl-2-oxopentanoate + L-glutamate  (cytoplasm)
   Genes: 537971.5.2197_18.peg

7. (2R,3S)-3-methylmalate:NAD+ oxidoreductase (IPMD2)
   D-erythro-3-Methylmalate + NAD+ → 2-Oxobutanoate + CO2 + NADH  (cytoplasm)
   Genes: 537971.5.351.peg

8. (S)-2-Aceto-2-hydroxybutanoate pyruvate-lyase (carboxylating) (ACHBPL), EC 2.2.1.6
   2-Oxobutanoate + Hydroxy ethyl Thiamin diphosphate ⇌ (S)-2-Aceto-2-hydroxybutanoate + Thiamine diphosphate  (cytoplasm)
   Genes: 537971.5.806_7.peg or 537971.5.807_6.peg

9. (S)-2-Aceto-2-hydroxybutanoate isomerase (2AHBUTI), EC 1.1.1.86, 5.4.99.3
   (S)-2-Aceto-2-hydroxybutanoate ⇌ (R)-3-Hydroxy-3-methyl-2-oxopentanoate  (cytoplasm)
   Genes: 537971.5.peg.302

10. (R)-2,3-Dihydroxy-3-methylpentanoate:NADP+ oxidoreductase (23DHMPO), EC 1.1.1.86
   (R)-2,3-Dihydroxy-3-methylpentanoate + NADP+ ⇌ (R)-3-Hydroxy-3-methyl-2-oxopentanoate + H+ + NADPH  (cytoplasm)
   Genes: 537971.5.peg.302

11. ketol-acid reductoisomerase (2-Acetolactate) (KARA2), EC 1.1.1.86
   (S)-2-Aceto-2-hydroxybutanoate + H+ + NADPH ⇌ (R)-2,3-Dihydroxy-3-methylpentanoate + NADP+  (cytoplasm)
   Genes: 537971.5.302.peg

12. Dihydroxy-acid dehydratase (2,3-dihydroxy-3-methylpentanoate) (DHAD2), EC 4.2.1.9
   (R)-2,3-Dihydroxy-3-methylpentanoate → 3-methyl-2-oxopentanoate + H2O  (cytoplasm)
   Genes: 537971.5.1869.peg

13. pyruvatethiamin diphosphate acetaldehydetransferase (ACLS_a), EC 2.2.1.6
   H+ + Pyruvate + Thiamine diphosphate → CO2 + Hydroxy ethyl Thiamin diphosphate  (cytoplasm)
   Genes: 537971.5.peg.806 and 537971.5.peg.807

14. 2-Acetolactate pyruvate-lyase (carboxylating) (ACLS_b), EC 2.2.1.6
   (S)-2-Acetolactate + Thiamine diphosphate ⇌ Hydroxy ethyl Thiamin diphosphate + Pyruvate  (cytoplasm)
   Genes: 537971.5.806_7.peg or 537971.5.807_6.peg

15. 3-isopropylmalate dehydrogenase (EC 1.1.1.85) (IPMDr)
   3-Carboxy-2-hydroxy-4-methylpentanoate + NAD+ ⇌ 3-Carboxy-4-methyl-2-oxopentanoate + H+ + NADH  (cytoplasm)
   Genes: 537971.5.351.peg

16. 2-Oxo-4-methyl-3-carboxypentanoate decarboxylation (OMCDC), EC 1.1.1.85
   3-Carboxy-4-methyl-2-oxopentanoate + H+ → 4-methyl-2-oxopentanoate + CO2  (cytoplasm)

17. 3-isopropylmalate dehydratase (IPPMIa), EC 4.2.1.33
   3-Carboxy-2-hydroxy-4-methylpentanoate ⇌ 2-Isopropylmaleate + H2O  (cytoplasm)
   Genes: 537971.5.348_15.peg or 537971.5.349_16.peg

18. 2-isopropylmalate hydratase (IPPMIb), EC 4.2.1.33
   2-Isopropylmaleate + H2O ⇌ 3-Carboxy-3-hydroxy-4-methylpentanoate  (cytoplasm)
   Genes: 537971.5.348_15.peg or 537971.5.349_16.peg

19. ketol-acid reductoisomerase (2,3-dihydroxy-3-methylbutanoate) (KARA1), EC 1.1.1.86
   (R)-2,3-Dihydroxy-3-methylbutanoate + NADP+ ⇌ (S)-2-Acetolactate + H+ + NADPH  (cytoplasm)
   Genes: 537971.5.302.peg

20. (S)-2-Acetolactate isomerase (ALACI), EC 5.4.99.3, 1.1.1.86
   (S)-2-Acetolactate ⇌ 2-Oxo-3-hydroxyisovalerate  (cytoplasm)
   Genes: 537971.5.302.peg

21. ketol-acid reductoisomerase (2,3-dihydroxy-3-methylbutanoate) (KARA3), EC 1.1.1.86
   (R)-2,3-Dihydroxy-3-methylbutanoate + NADP+ ⇌ 2-Oxo-3-hydroxyisovalerate + H+ + NADPH  (cytoplasm)
   Genes: 537971.5.302.peg

Genes: 537971.5.peg.302, 537971.5.346.peg, 537971.5.806_7.peg, 537971.5.807_6.peg, 537971.5.peg.806, 537971.5.peg.807, 537971.5.peg.1740, 537971.5.302.peg, 537971.5.1869.peg, 537971.5.2197_18.peg, 537971.5.351.peg, 537971.5.348_15.peg, 537971.5.349_16.peg